Pbr008557.1 targets
Pyrus bretschneideri, PlantRegMap

Method: promoter motif matches that lie in conserved elements or pass the FunTFBS conservation filter

Targets with a functional binding site (FunTFBS) (4):
Pbr010569.1, Pbr023899.1, Pbr023936.1, Pbr028503.1

Targets with a motif in a conserved element (8):
Pbr000396.1, Pbr008005.1, Pbr016203.1, Pbr022685.1, Pbr024056.2, Pbr030273.1, Pbr032916.1, Pbr038565.1
